A KEGG organism pathway
Organism: Cellvibrio japonicus (Prokaryotes > Bacteria > other Gammaproteobacteria > Cellvibrio)
The steps and any description are KEGG's general ones. This genome's genes are matched to them by orthology.

## Reaction sequence 1 (genes listed for only part of it)
1. Palmitoyl-CoA => trans-Hexadec-2-enoyl-CoA. Palmitoyl-CoA + FAD <=> trans-Hexadec-2-enoyl-CoA + FADH2 (R01279, EC 1.3.99.-). Catalysed by acyl-CoA dehydrogenase: CJA_3460.
2. trans-Hexadec-2-enoyl-CoA <=> (S)-3-Hydroxyhexadecanoyl-CoA. Reaction R04738. No gene is listed for this step.
3. (S)-3-Hydroxyhexadecanoyl-CoA <=> 3-Oxopalmitoyl-CoA. Reaction R04737. No gene is listed for this step.
4. 3-Oxopalmitoyl-CoA <=> Tetradecanoyl-CoA + Acetyl-CoA. Tetradecanoyl-CoA + Acetyl-CoA <=> CoA + 3-Oxopalmitoyl-CoA (R03991, EC 2.3.1.16). Catalysed by acetyl-CoA acyltransferase: fadA (CJA_1693).
5. Tetradecanoyl-CoA => trans-Tetradec-2-enoyl-CoA. Tetradecanoyl-CoA + FAD <=> trans-Tetradec-2-enoyl-CoA + FADH2 (R03990, EC 1.3.99.-). Catalysed by acyl-CoA dehydrogenase: CJA_3460.
6. trans-Tetradec-2-enoyl-CoA <=> (S)-3-Hydroxytetradecanoyl-CoA. Reaction R04740. No gene is listed for this step.
7. (S)-3-Hydroxytetradecanoyl-CoA <=> 3-Oxotetradecanoyl-CoA. Reaction R04739. No gene is listed for this step.
8. 3-Oxotetradecanoyl-CoA <=> Lauroyl-CoA + Acetyl-CoA. Lauroyl-CoA + Acetyl-CoA <=> CoA + 3-Oxotetradecanoyl-CoA (R03858, EC 2.3.1.16). Catalysed by acetyl-CoA acyltransferase: fadA.
9. Lauroyl-CoA => 2-trans-Dodecenoyl-CoA. Lauroyl-CoA + FAD <=> 2-trans-Dodecenoyl-CoA + FADH2 (R03857, EC 1.3.99.-). Catalysed by acyl-CoA dehydrogenase: CJA_3460.
10. 2-trans-Dodecenoyl-CoA <=> (S)-3-Hydroxydodecanoyl-CoA. Reaction R04170. No gene is listed for this step.
11. (S)-3-Hydroxydodecanoyl-CoA <=> 3-Oxododecanoyl-CoA. Reaction R04741. No gene is listed for this step.
12. 3-Oxododecanoyl-CoA <=> Decanoyl-CoA + Acetyl-CoA. Decanoyl-CoA + Acetyl-CoA <=> CoA + 3-Oxododecanoyl-CoA (R04742, EC 2.3.1.16). Catalysed by acetyl-CoA acyltransferase: fadA.
13. Decanoyl-CoA => trans-Dec-2-enoyl-CoA. Decanoyl-CoA + FAD <=> trans-Dec-2-enoyl-CoA + FADH2 (R04754, EC 1.3.99.-). Catalysed by acyl-CoA dehydrogenase: CJA_3460.
14. trans-Dec-2-enoyl-CoA <=> (S)-Hydroxydecanoyl-CoA. Reaction R04744. No gene is listed for this step.
15. (S)-Hydroxydecanoyl-CoA <=> 3-Oxodecanoyl-CoA. Reaction R04743. No gene is listed for this step.
16. 3-Oxodecanoyl-CoA <=> Octanoyl-CoA + Acetyl-CoA. Octanoyl-CoA + Acetyl-CoA <=> CoA + 3-Oxodecanoyl-CoA (R03778, EC 2.3.1.16). Catalysed by acetyl-CoA acyltransferase: fadA.
17. Octanoyl-CoA => trans-Oct-2-enoyl-CoA. Octanoyl-CoA + FAD <=> trans-Oct-2-enoyl-CoA + FADH2 (R03777, EC 1.3.99.-). Catalysed by acyl-CoA dehydrogenase: CJA_3460.
18. trans-Oct-2-enoyl-CoA <=> (S)-3-Hydroxyoctanoyl-CoA. Reaction R04746. No gene is listed for this step.
19. (S)-3-Hydroxyoctanoyl-CoA <=> 3-Oxooctanoyl-CoA. Reaction R04745. No gene is listed for this step.
20. 3-Oxooctanoyl-CoA <=> Hexanoyl-CoA + Acetyl-CoA. Hexanoyl-CoA + Acetyl-CoA <=> CoA + 3-Oxooctanoyl-CoA (R04747, EC 2.3.1.16). Catalysed by acetyl-CoA acyltransferase: fadA.
21. Hexanoyl-CoA => trans-Hex-2-enoyl-CoA. Hexanoyl-CoA + FAD <=> trans-Hex-2-enoyl-CoA + FADH2 (R04751, EC 1.3.99.-). Catalysed by acyl-CoA dehydrogenase: CJA_3460.
22. trans-Hex-2-enoyl-CoA <=> (S)-Hydroxyhexanoyl-CoA. Reaction R04749. No gene is listed for this step.
23. (S)-Hydroxyhexanoyl-CoA <=> 3-Oxohexanoyl-CoA. Reaction R04748. No gene is listed for this step.
24. 3-Oxohexanoyl-CoA <=> Butanoyl-CoA + Acetyl-CoA. Acetyl-CoA + Butanoyl-CoA <=> CoA + 3-Oxohexanoyl-CoA (R01177, EC 2.3.1.16). Catalysed by acetyl-CoA acyltransferase: fadA.
25. Butanoyl-CoA => Crotonoyl-CoA. Butanoyl-CoA + FAD <=> FADH2 + Crotonoyl-CoA (R01175, EC 1.3.99.-). Catalysed by acyl-CoA dehydrogenase: CJA_3460.
26. Crotonoyl-CoA <=> (S)-3-Hydroxybutanoyl-CoA. Reaction R03026. No gene is listed for this step.
27. (S)-3-Hydroxybutanoyl-CoA <=> Acetoacetyl-CoA. Reaction R01975. No gene is listed for this step.
28. Acetoacetyl-CoA <=> Acetyl-CoA. 2 Acetyl-CoA <=> CoA + Acetoacetyl-CoA (R00238, EC 2.3.1.16). Catalysed by acetyl-CoA acyltransferase: fadA.

## Further reactions
- Hexadecanoic acid <=> Palmitoyl-CoA. ATP + Hexadecanoic acid + CoA <=> AMP + Palmitoyl-CoA + Diphosphate (R01280, EC 6.2.1.3). Catalysed by long-chain-fatty-acid---CoA ligase: fadD1 (CJA_1075).
- Primary alcohol <=> Aldehyde. Primary alcohol + NAD+ <=> Aldehyde + NADH + H+ (R00623, EC 1.1.1.1). Catalysed by S-(hydroxymethyl)glutathione dehydrogenase / alcohol dehydrogenase: adhC (CJA_3340).

## Compounds on the reference map, across all species
CoA; Acetyl-CoA; Aldehyde; Butanoyl-CoA; Palmitoyl-CoA; Fatty acid; Primary alcohol; Acyl-carrier protein; Hexadecanoic acid; Acetoacetyl-CoA; Reduced rubredoxin; Oxidized rubredoxin; Glutarate; Hexadecanal; Glutaryl-CoA; Long-chain fatty acid; 1-Hexadecanol; Crotonoyl-CoA; (S)-3-Hydroxybutanoyl-CoA; Alkane; Lauroyl-CoA; Octanoyl-CoA; Tetradecanoyl-CoA; L-Palmitoylcarnitine; 2-trans-Dodecenoyl-CoA; omega-Hydroxy fatty acid; (R)-3-Hydroxybutanoyl-CoA; alpha-Hydroxy fatty acid; (S)-3-Hydroxyhexadecanoyl-CoA; 3-Oxopalmitoyl-CoA; (S)-3-Hydroxytetradecanoyl-CoA; 3-Oxotetradecanoyl-CoA; (S)-3-Hydroxydodecanoyl-CoA; 3-Oxododecanoyl-CoA; (S)-Hydroxydecanoyl-CoA; 3-Oxodecanoyl-CoA; (S)-3-Hydroxyoctanoyl-CoA; 3-Oxooctanoyl-CoA; (S)-Hydroxyhexanoyl-CoA; 3-Oxohexanoyl-CoA; Hexanoyl-CoA; trans-Hex-2-enoyl-CoA; trans-Hexadec-2-enoyl-CoA; trans-Tetradec-2-enoyl-CoA; Decanoyl-CoA; trans-Dec-2-enoyl-CoA; trans-Oct-2-enoyl-CoA; trans,cis-Lauro-2,6-dienoyl-CoA; cis,cis-3,6-Dodecadienoyl-CoA; Long-chain acyl-[acyl-carrier protein]

The pathway described above: Fatty acid degradation - Cellvibrio japonicus
KEGG pathway cja00071
Class: Metabolism > Lipid metabolism

## Modules complete in this genome
- beta-Oxidation, acyl-CoA synthesis (M00086)

## Related pathways
- Citrate cycle (TCA cycle); Fatty acid biosynthesis; Glycerolipid metabolism; Glyoxylate and dicarboxylate metabolism; Butanoate metabolism
